# Protein biosynthesis > translation initiation > Pre-Initiation Complex (PIC) module > eIF2 Met-tRNA binding factor activity > eIF2-GDP recycling complex (eIF2B) > component eIF2B-epsilon

Organism: Tarenaya hassleriana
Source: MapMan bin assignment (PLAZA 5.0)

Genes assigned to this bin (1):
- THA.LOC104805832

Identifier: 17.4.1.2.3.5
Parent bin: Protein biosynthesis > translation initiation > Pre-Initiation Complex (PIC) module > eIF2 Met-tRNA binding factor activity > eIF2-GDP recycling complex (eIF2B)
